Pathway: Vitamin B6 metabolism - Geobacter pickeringii
KEGG pathway gpi00750
Organism: Geobacter pickeringii (Prokaryotes > Bacteria > Thermodesulfobacteriota > Geobacter)
Genes are placed on KEGG's reference pathway by orthology. The organism may not use every step.
Class: Metabolism > Metabolism of cofactors and vitamins

[Reactions]
- 3-Amino-2-oxopropyl phosphate => Pyridoxine phosphate. 3-Amino-2-oxopropyl phosphate + 1-Deoxy-D-xylulose 5-phosphate <=> Pyridoxine phosphate + Orthophosphate + 2 H2O (R05838, EC 2.6.99.2). Catalysed by pyridoxine 5-phosphate synthase: GPICK_07055.
- O-Phospho-4-hydroxy-L-threonine => 4-Hydroxy-L-threonine. O-Phospho-4-hydroxy-L-threonine + H2O <=> 4-Hydroxy-L-threonine + Orthophosphate (R05086, EC 4.2.3.1). Catalysed by threonine synthase: GPICK_08050.
